Cholesterol metabolism in Helicobacter fennelliae MRY12 0050
Subsystem of AGORA2 Helicobacter fennelliae MRY12 0050, a genome-scale metabolic model of Helicobacter fennelliae MRY12 0050, version 2.01. It holds 3 reactions and 2 genes.
Reactions are grouped by the subsystem they have in other AGORA2 strains.

- Dimethylallyl diphosphate + Isopentenyl diphosphate → Geranyl diphosphate + Diphosphate in the cytoplasm. Dimethylallyltranstransferase (EC 2.5.1.1), encoded by HFN_RS09050 and unknown genes. Rhea 22411; KEGG R01658; MetaNetX MNXR97512.
- Geranyl diphosphate + Isopentenyl diphosphate → Farnesyl diphosphate + Diphosphate in the cytoplasm. Geranyltranstransferase (EC 2.5.1.10), encoded by unknown gene and HFN_RS09050 and unknown genes. Rhea 19364; KEGG R02003; MetaNetX MNXR99634.
- Farnesyl diphosphate + Isopentenyl diphosphate → Diphosphate + trans,trans,cis-Geranylgeranyl diphosphate in the cytoplasm. Farnesyltranstransferase (Trans, Trans, Cis-Geranylgeranyl Diphosphate-Generating) (EC 2.5.1.-), encoded by HFN_RS02795. MetaNetX MNXR99666.